Pathway: Inositol phosphate metabolism - Enterococcus faecalis D32
KEGG pathway efd00562
Organism: Enterococcus faecalis D32 (Prokaryotes > Bacteria > Bacilli > Enterococcus)
The steps and any description are KEGG's general ones. This genome's genes are matched to them by orthology.
Class: Metabolism > Carbohydrate metabolism

Reactions:
* 1D-myo-Inositol 3-phosphate => myo-Inositol. 1D-myo-Inositol 3-phosphate + H2O <=> myo-Inositol + Orthophosphate (R01187, EC 3.1.3.25). Catalysed by myo-inositol-1(or 4)-monophosphatase: EFD32_2078.
* Inositol 1-phosphate => myo-Inositol. Inositol 1-phosphate + H2O <=> myo-Inositol + Orthophosphate (R01185, EC 3.1.3.25). Catalysed by myo-inositol-1(or 4)-monophosphatase: EFD32_2078.
* Glycerone phosphate => D-Glyceraldehyde 3-phosphate. D-Glyceraldehyde 3-phosphate <=> Glycerone phosphate (R01015, EC 5.3.1.1). Catalysed by triosephosphate isomerase (TIM): EFD32_1618.
* myo-Inositol 4-phosphate => myo-Inositol. myo-Inositol 4-phosphate + H2O <=> myo-Inositol + Orthophosphate (R01186, EC 3.1.3.25). Catalysed by myo-inositol-1(or 4)-monophosphatase: EFD32_2078.
